Organism: Sinosuthora webbiana. Proteins placed by automatic annotation (unreviewed entries).

Sub-pathway: (S)-lactate from pyruvate
Step 1 of 1: L-lactate dehydrogenase (EC 1.1.1.27). Genes: Ldhb (SINWEB_R09696, A0A7K4TZF4), Ldha (SINWEB_R00594, A0A7K4USQ1)
  (S)-lactate + NAD(+) = pyruvate + NADH + H(+) [RHEA:23444]

Pathway: pyruvate fermentation to lactate (fermentation) in Sinosuthora webbiana.
